One subsystem of Gut microbiome atlas model msp_1839, a genome-scale metabolic model of unclassified Muribaculaceae (metagenomic species pangenome msp_1839): 5 reactions.
The model file names no subsystems; reactions are grouped by the subsystem or pathway that their identifiers have in BiGG, VMH, KEGG or MetaCyc, so a group may be only a fragment of its pathway.

- NADP + Isocitrate => NADPH + CO2 + 2-Oxoglutarate in the cytosol. Isocitrate:NADP+ oxidoreductase (decarboxylating) (EC 1.1.1.42), no gene assigned.
- H2O + GSH <=> L-Glutamate + Cys-Gly in the cytosol. glutathione hydralase (periplasmic) (EC 2.3.2.2, 3.4.11.4), no gene assigned.
- H2O + Cys-Gly <=> Glycine + L-Cysteine in the cytosol. membrane alanyl aminopeptidase (EC 3.4.11.2, 3.4.11.1, 3.4.11.23, 3.4.13.3), no gene assigned.
- H2O + 2'-Deoxyribonucleoside diphosphate + Tryparedoxin disulfide => 2 H+ + Ribonucleoside diphosphate + Tryparedoxin in the cytosol. 2'-deoxyribonucleoside-diphosphate:tryparedoxin-disulfide (EC 1.17.4.1), no gene assigned.
- TSH + Ribonucleoside diphosphate => H2O + TSST + 2'-Deoxyribonucleoside diphosphate in the cytosol. 2'-deoxyribonucleoside-diphosphate:trypanothione-disulfide (EC 1.17.4.1), no gene assigned.

Subsystem: Glutathione metabolism